EMBL GEMs Tetragenococcus solitarius NBRC 100494, a genome-scale metabolic model of Tetragenococcus solitarius NBRC 100494: subsystems with one or two reactions
The model file names no subsystems; reactions are grouped by the subsystem or pathway that their identifiers have in BiGG, VMH, KEGG or MetaCyc, so a group may be only a fragment of its pathway.

Benzoate degradation
- CoA + 3-Oxoadipyl-CoA => Acetyl-CoA + Succinyl-CoA in the cytosol. 3-oxoadipyl-CoA thiolase (EC 2.3.1.174), encoded by WP_083498262.1.

Lipids
- O2 + 2 2-Methylbutanoyl-CoA => 2 H2O + 2 Trans-2-Methylbut-2-enoyl-CoA in the cytosol. Acyl CoA dehydrogenase  2 methylbutnoyl CoA (EC 1.3.99.2), no gene assigned.

Pyruvate Met
- Acetyl phosphate + H2O => Acetate + H+ + Phosphate in the cytosol. Acylphosphatase (2) (EC 3.6.1.7), encoded by WP_068709382.1.

Nucleotides
- DAMP + DATP <=> 2 DADP in the cytosol. Adenylate kinase (d form), encoded by WP_068708413.1.
- CTP + DCMP <=> CDP + DCDP in the cytosol. Adenylate kinase, no gene assigned.

IMP Biosynthesis
- 5-amino-1-(5-phospho-D-ribosyl)imidazole + CO2 <=> 5-amino-1-(5-phospho-D-ribosyl)imidazole-4-carboxylate + H+ in the cytosol. Phosphoribosylaminoimidazole carboxylase (EC 4.1.1.21), no gene assigned.

Amino Acid Metabolism
- L-Alanine + H2O + NAD+ => H+ + NADH + Ammonium + Pyruvate in the cytosol. L-alanine dehydrogenase (EC 1.4.1.1), encoded by WP_068707589.1.
- N2-Acetyl-L-ornithine + L-Glutamate <=> N-Acetyl-L-glutamate + Ornithine in the cytosol. Ornithine transacetylase (EC 2.3.1.35), encoded by WP_068707298.1.

Glycerolipid metabolism
- D-Glyceraldehyde + H+ + NADPH => Glycerol + NADP+ in the cytosol. Alcohol dehydrogenase  glycerol  NADP (EC 1.1.1.72), encoded by WP_068706697.1.
- ATP + Dihydroxyacetone => ADP + Dihydroxyacetone phosphate + H+ in the cytosol. Dihydroxyacetone kinase (EC 2.7.1.29), encoded by WP_068707879.1 or WP_068710531.1.

Histidine metabolism
- Allantoate + H2O <=> (-)-Ureidoglycolate + Urea in the cytosol. Allantoate amidinohydrolase  reversible (EC 3.5.3.4), no gene assigned.
- ATP + Alpha-D-Ribose 5-phosphate <=> AMP + H+ + 5-Phospho-alpha-D-ribose 1-diphosphate in the cytosol. Phosphoribosylpyrophosphate synthetase (EC 2.7.6.1), encoded by WP_068707946.1 or WP_068709177.1.

Aromatic Compound degradation
- ATP + CoA + 4 H+ + Benzoate => AMP + Diphosphate + Benzoyl-CoA in the cytosol. Benzoate CoA ligase (EC 6.2.1.25), no gene assigned.
- CoA + 4 H+ + O-Succinylbenzoyl-CoA <=> Succinyl-CoA + Benzoyl-CoA in the cytosol. Benzoylsuccinyl-CoA thiolase, no gene assigned.

Glycine, serine and threonine metabolism
- Betaine aldehyde + H2O + NAD+ => Glycine betaine + 2 H+ + NADH in the cytosol. Betaine-aldehyde dehydrogenase (EC 1.2.1.8), no gene assigned.
- Glycine + H+ + Lipoylprotein => CO2 + S Aminomethyldihydrolipoylprotein in the cytosol. Glycine-cleavage complex (EC 1.4.4.2), no gene assigned.

Cellulose Metabolism
- 2 H2O + Cellulose (n=6 repeating units) => 3 Cellobiose in the cytosol. Celluase, no gene assigned.

Other Amino Acid Metabolism
- Choline + NAD+ => Betaine aldehyde + H+ + NADH in the cytosol. Choline dehydrogenase (EC 1.1.1.1), encoded by WP_068709219.1.
- D-Alanine + H2O + O2 => Hydrogen peroxide + Ammonium + Pyruvate in the cytosol. D amino acid oxidase (EC 1.4.3.3), encoded by WP_068707574.1.

Alternate Carbon and Nitrogen source, Amines and Polyamines Metabolism
- H2O + Choline sulfate => Choline + H+ + Sulfate in the cytosol. CHOLINE-SULFATASE-RXN (EC 3.1.6.6), no gene assigned.

Membrane bioenergetics
- 2 H+ [cytosol] + 0.5 O2 [cytosol] + Menaquinol 7 [cytosol] => H2O [cytosol] + 2 H+ [extracellular space] + Menaquinone 7 [cytosol]. Menaquinol oxidase  71 protons, encoded by WP_068709020.1 and WP_068709022.1.
- H+ + NADH + Menaquinone 7 => NAD+ + Menaquinol 7 in the cytosol. NADH dehydrogenase  Menaquinone 7  no proton, encoded by WP_068709002.1 or WP_068709142.1.

Fatty acid synthesis
- 3 H+ + Malonyl-[acyl-carrier protein] + 2 NADPH + Octadecanoyl-ACP (n-C18:0ACP) => Acyl carrier protein + CO2 + H2O + 2 NADP+ + Eicosanoyl-ACP (n-C20:0) in the cytosol. Fatty acid biosynthesis (n-C20:0), no gene assigned.

Fructose and mannose metabolism
- D-Fructose 1-phosphate <=> Dihydroxyacetone phosphate + D-Glyceraldehyde in the cytosol. D Fructose 1 phosphate D glyceraldehyde 3 phosphate lyase (EC 4.1.2.13), encoded by WP_068708874.1 or WP_068709755.1.
- NAD+ + D-Sorbitol => D-Fructose + H+ + NADH in the cytosol. D sorbitol dehydrogenase  D fructose producing (EC 1.1.1.15), encoded by WP_068707865.1 or WP_068709645.1 or WP_068709853.1.

Energy Metabolism
- 2 Fe3+ [extracellular space] + Ubiquinol [cytosol] => 2 Fe2+ [extracellular space] + 2 H+ [extracellular space] + Ubiquinone [cytosol]. Quinon:iron(III) oxidoreductase, no gene assigned.

One carbon pool by folate
- 5,6,7,8-Tetrahydrofolate + S Aminomethyldihydrolipoylprotein => 5,10-Methylenetetrahydrofolate + Ammonium + Dihydrolipolprotein in the cytosol. Glycine cleavage complex (EC 2.1.2.10), no gene assigned.

Glutamate metabolism
- ATP + L-Glutamate + Ammonium => ADP + L-Glutamine + H+ + Phosphate in the cytosol. Glutamine synthetase (EC 6.3.1.2), encoded by WP_068708870.1 or WP_068710639.1.
- L-Glutamate + H2O + NADP+ <=> 2-Oxoglutarate + H+ + NADPH + Ammonium in the cytosol. Glutamate dehydrogenase (NADP) (EC 1.4.1.4), encoded by WP_068709440.1.

Putative Transporters
- 4-Aminobutanoate [cytosol] + L-Glutamate [extracellular space] <=> L-Glutamate [cytosol] + 4-Aminobutanoate [extracellular space]. 4-aminobutyrate/glutamate antiport, no gene assigned.
- 3-hydroxycinnamic acid [extracellular space] + H+ [extracellular space] <=> 3-hydroxycinnamic acid [cytosol] + H+ [cytosol]. 3-hydroxycinnamic acid transport via proton symport, reversible, no gene assigned.

Calvin cycle/Pentose phosphate pathway
- (R)-S-Lactoylglutathione <=> Reduced glutathione + Methylglyoxal in the cytosol. Glyoxalase I; Ni-dependent (EC 4.4.1.5), no gene assigned.

Glutathione metabolism
- 2 Reduced glutathione + Hydrogen peroxide => Oxidized glutathione + 2 H2O in the cytosol. Glutathione peridoxase (EC 1.11.1.9), encoded by WP_068710563.1.

Citrate cycle (TCA cycle)
- Isocitrate + NAD+ <=> 2-Oxoglutarate + CO2 + NADH in the cytosol. Isocitrate dehydrogenase (NAD) (EC 1.1.1.41), encoded by WP_068708708.1.

ICIT transport
- H+ [extracellular space] + Isocitrate [extracellular space] <=> H+ [cytosol] + Isocitrate [cytosol]. Isocitrate transport inout via proton symport, no gene assigned.

Vitamins and Cofactor Biosynthesis
- FADH2 + H+ + 5,10-Methylenetetrahydrofolate => 5-Methyltetrahydrofolate + FAD in the cytosol. 5,10-methylenetetrahydrofolate reductase (FADH2) (EC 1.7.99.5), no gene assigned.
- D-4'-Phosphopantothenate + CTP + L-Cysteine => N-((R)-4-Phosphopantothenoyl)-L-cysteine + CDP + H+ + Phosphate in the cytosol. Phosphopantothenate-cysteine ligase (EC 6.3.2.5), encoded by WP_068707606.1.

Wood Ljungadhl Pathway
- H+ + 5,10-Methylenetetrahydrofolate + 2 NADH + Ferredoxin (oxidized form 4:2) <=> 5-Methyltetrahydrofolate + 2 NAD+ + Ferredoxin (reduced form 4:2) in the cytosol. 5,10-methylenetetrahydrofolate reductase (Ferredoxin) Electron bifurcating, no gene assigned.

Nicotinate and nicotinamide metabolism
- H+ + Nicotinate + 5-Phospho-alpha-D-ribose 1-diphosphate => Nicotinate D-ribonucleotide + Diphosphate in the cytosol. NAPRTase (EC 2.4.2.11), encoded by WP_068707641.1.

Biomass and maintenance functions
- ATP + H2O => ADP + H+ + Phosphate in the cytosol. Nucleoside-triphosphatase (ATP) (EC 3.6.4.9), encoded by WP_068707003.1 or WP_068708964.1 or WP_068710707.1.
- ATP + H2O => ADP + H+ + Phosphate in the cytosol. ATP maintenance requirement (EC 3.6.1.15, 3.6.1.3, 3.6.1.5), spontaneous (no gene).

Propanoate metabolism
- ATP + Bicarbonate + Propanoyl-CoA => ADP + H+ + (S)-Methylmalonyl-CoA + Phosphate in the cytosol. Propionyl-CoA carboxylase (EC 6.4.1.3), no gene assigned.

CoA Biosynthesis
- D-4'-Phosphopantothenate + ATP + L-Cysteine => N-((R)-4-Phosphopantothenoyl)-L-cysteine + AMP + H+ + Diphosphate in the cytosol. 4'-Phosphopantothenate:L-cysteine ligase (EC 6.3.2.5), encoded by WP_068707606.1.

ATP-driven transport
- ATP [cytosol] + H2O [cytosol] + Raffinose [extracellular space] => ADP [cytosol] + H+ [cytosol] + Phosphate [cytosol] + Raffinose [cytosol]. Raffinose transport via ABC system (import), no gene assigned.
- ATP [cytosol] + H2O [cytosol] + L-Threonine [extracellular space] => ADP [cytosol] + H+ [cytosol] + Phosphate [cytosol] + L-Threonine [cytosol]. L-threonine transport via ABC system, encoded by WP_068708565.1 and WP_068708567.1 and WP_068708569.1 and WP_068708571.1 and WP_068708573.1.

Raffinose Metabolism
- H2O + Raffinose => D-Fructose + Melibiose in the cytosol. Raffinose hydrolyzing enzyme (EC 3.2.1.26), encoded by WP_068708183.1 or WP_068710462.1.

Alternate Carbon source
- H2O + Raffinose => D-Fructose + Melibiose in the periplasm. Raffinose hydrolase (EC 3.2.1.26), encoded by WP_068710462.1.

Pentose and glucuronate interconversions
- H+ [extracellular space] + Ribitol [extracellular space] => H+ [cytosol] + Ribitol [cytosol]. Ribitol transport in via proton symporter, no gene assigned.
- NAD+ + Ribitol <=> H+ + NADH + D-Ribulose in the cytosol. Ribitol dehydrogenase (EC 1.1.1.56), no gene assigned.

PEP-dependent transporter
- Phosphoenolpyruvate [cytosol] + D-Sorbitol [extracellular space] => Pyruvate [cytosol] + D-Sorbitol 6-phosphate [cytosol]. D-sorbitol transport via PEP:Pyr PTS, no gene assigned.

Secondary transporters
- H+ [extracellular space] + D-Sorbitol [extracellular space] => H+ [cytosol] + D-Sorbitol [cytosol]. D sorbitol transport in via proton symport, no gene assigned.

FUM transport
- Succinate [cytosol] + Fumarate [extracellular space] <=> Fumarate [cytosol] + Succinate [extracellular space]. Succinate:fumarate antiporter, encoded by WP_068708076.1.

Thiamine metabolism
- H2O + Thiamin => 4-Amino-5-hydroxymethyl-2-methylpyrimidine + 4-Methyl-5-(2-hydroxyethyl)-thiazole + H+ in the cytosol. Thiaminase (EC 3.5.99.2), no gene assigned.

Tryptophan metabolism
- 2-Oxoglutarate + L-Tryptophan <=> L-Glutamate + Indolepyruvate in the cytosol. Tryptophan transaminase (EC 2.6.1.27), encoded by WP_068708551.1 or WP_068709085.1.

Aminosugar metabolism
- H2O + UDP-N-acetyl-D-glucosamine => N-Acetyl-D-mannosamine + H+ + UDP in the cytosol. UDP-N-acetyl-D-glucosamine 2-epimerase (Hydrolysis) (EC 5.1.3.7), encoded by WP_068706661.1.

Xylan Metabolism
- 2 H2O + Xylotriose <=> 3 D-Xylose in the cytosol. Exo-xylosidase, encoded by WP_068710137.1.